Guanine degradation in Marinitenerispora sediminis

Class: Purine metabolism. Proteins placed by automatic annotation (unreviewed entries).

Other members. Genes: guaD (DEF24_26025, A0A368SYA9)
